Gluconeogenesis in Candidatus Burkholderia verschuerenii

Class: Carbohydrate biosynthesis. Proteins placed by automatic annotation (unreviewed entries).

Member: pyruvate, water dikinase (EC 2.7.9.2). Genes: BVER_06051 (A0A0L0MH84)
  pyruvate + ATP + H2O = phosphoenolpyruvate + AMP + phosphate + 2 H(+) [RHEA:11364]
Member: glucose-6-phosphate isomerase (EC 5.3.1.9). Genes: pgi (BVER_04914, A0A0L0MCQ2)
  alpha-D-glucose 6-phosphate = beta-D-fructose 6-phosphate [RHEA:11816]
Member: triose-phosphate isomerase (EC 5.3.1.1). Genes: tpiA (BVER_04372c, A0A0L0MGJ5)
  D-glyceraldehyde 3-phosphate = dihydroxyacetone phosphate [RHEA:18585]
